Organism: Homo sapiens

Components:
- UGT2B11 (UDP-glucuronosyltransferase 2B11, UniProt O75310)
- UGT2B10 (UDP-glucuronosyltransferase 2B10, UniProt P36537)
- UGT2B28 (UDP-glucuronosyltransferase 2B28, UniProt Q9BY64)

hu.MAP: huMAP3_00196.1
Evidence: machine learning method evidence used in automatic assertion (ECO:0008004)

Complex: Predicted complex UGT2B10-UGT2B11-UGT2B28
Complex Portal accession: CPX-16333